Pathway: Pyruvate metabolism - Denitratisoma sp. DHT3
KEGG pathway deni00620
Organism: Denitratisoma sp. DHT3 (Prokaryotes > Bacteria > Betaproteobacteria > Denitratisoma)
The steps and any description are KEGG's general ones. This genome's genes are matched to them by orthology.
Only part of this genome's gene assignments is listed here.
Class: Metabolism > Carbohydrate metabolism

Reactions:
* Pyruvate <=> Acetyl-CoA. 2 Reduced ferredoxin + Acetyl-CoA + CO2 + 2 H+ <=> 2 Oxidized ferredoxin + Pyruvate + CoA (R01196, EC 1.2.7.1). Catalysed by pyruvate ferredoxin oxidoreductase alpha subunit: porA (B9N43_01495).
* Pyruvate + Thiamin diphosphate => 2-(alpha-Hydroxyethyl)thiamine diphosphate. Pyruvate + Thiamin diphosphate <=> 2-(alpha-Hydroxyethyl)thiamine diphosphate + CO2 (R00014, EC 1.2.4.1). Catalysed by pyruvate dehydrogenase E1 component: aceE (B9N43_01505).
* 2-(alpha-Hydroxyethyl)thiamine diphosphate + Enzyme N6-(lipoyl)lysine <=> [Dihydrolipoyllysine-residue acetyltransferase] S-acetyldihydrolipoyllysine + Thiamin diphosphate (R03270, EC 1.2.4.1). Catalysed by pyruvate dehydrogenase E1 component: aceE.
* Enzyme N6-(dihydrolipoyl)lysine <=> Enzyme N6-(lipoyl)lysine. Enzyme N6-(dihydrolipoyl)lysine + NAD+ <=> Enzyme N6-(lipoyl)lysine + NADH + H+ (R07618, EC 1.8.1.4). Catalysed by dihydrolipoyl dehydrogenase: lpdA (B9N43_01520), lpdA (B9N43_03830).
* Phosphoenolpyruvate => Pyruvate. ATP + Pyruvate <=> ADP + Phosphoenolpyruvate (R00200, EC 2.7.1.40). Catalysed by pyruvate kinase: pyk (B9N43_15435).
* Acetate <=> Acetyl adenylate. ATP + Acetate <=> Diphosphate + Acetyl adenylate (R00316, EC 6.2.1.1). Catalysed by acetyl-CoA synthetase: acs (B9N43_01840).
* Acetyl adenylate <=> Acetyl-CoA. Acetyl adenylate + CoA <=> AMP + Acetyl-CoA (R00236, EC 6.2.1.1). Catalysed by acetyl-CoA synthetase: acs.
* Acetyl-CoA => Acetoacetyl-CoA. 2 Acetyl-CoA <=> CoA + Acetoacetyl-CoA (R00238, EC 2.3.1.9). Catalysed by acetyl-CoA C-acetyltransferase: B9N43_04730.
* Pyruvate => Oxaloacetate. ATP + Pyruvate + HCO3- <=> ADP + Orthophosphate + Oxaloacetate (R00344, EC 6.4.1.1). Catalysed by pyruvate carboxylase: B9N43_02515.
* Acetyl-CoA => Malonyl-CoA. ATP + Acetyl-CoA + HCO3- <=> ADP + Orthophosphate + Malonyl-CoA (R00742, EC 6.4.1.2). Catalysed by acetyl-CoA carboxylase, biotin carboxylase subunit: accC (B9N43_13020); acetyl-CoA carboxylase biotin carboxyl carrier protein: accB (B9N43_13015).
* Phosphoenolpyruvate => Pyruvate. Nucleoside triphosphate + Pyruvate <=> NDP + Phosphoenolpyruvate (R02320, EC 2.7.1.40). Catalysed by pyruvate kinase: pyk.
* Oxaloacetate <=> Phosphoenolpyruvate. GTP + Oxaloacetate <=> GDP + Phosphoenolpyruvate + CO2 (R00431, EC 4.1.1.32). Catalysed by phosphoenolpyruvate carboxykinase (GTP): B9N43_15715.
* Oxaloacetate <=> Phosphoenolpyruvate. ITP + Oxaloacetate <=> IDP + Phosphoenolpyruvate + CO2 (R00726, EC 4.1.1.32). Catalysed by phosphoenolpyruvate carboxykinase (GTP): B9N43_15715.
* (S)-Malate <=> Fumarate. (S)-Malate <=> Fumarate + H2O (R01082, EC 4.2.1.2). Catalysed by fumarate hydratase, class II: fumC (B9N43_05180).
